Phytohormone action > jasmonic acid > perception and signal transduction > receptor complex
Setaria italica, MapMan bin assignment (PLAZA 5.0)

Identifier: 11.7.2.1
Parent bin: Phytohormone action > jasmonic acid > perception and signal transduction
Child terms with annotated genes: Phytohormone action > jasmonic acid > perception and signal transduction > receptor complex > component COI (3); Phytohormone action > jasmonic acid > perception and signal transduction > receptor complex > component JAZ (3)

Phytohormone action > jasmonic acid > perception and signal transduction > receptor complex > component COI (3):
Seita.3G222800, Seita.9G457300, Seita.5G385200

Phytohormone action > jasmonic acid > perception and signal transduction > receptor complex > component JAZ (3):
- Seita.2G388400
- Seita.9G252500
- Seita.9G371000
